Organism: Corynebacterium matruchotii ATCC 14266. Proteins placed by automatic annotation (unreviewed entries).

Sub-pathway: D-alanine from L-alanine
Step 1 of 1: alanine racemase (EC 5.1.1.1). Genes: alr (HMPREF0299_6116, E0DCR6)
  L-alanine = D-alanine [RHEA:20249]

Pathway: D-alanine biosynthesis (amino-acid biosynthesis) in Corynebacterium matruchotii ATCC 14266.
